L-proline biosynthesis in Oryza rufipogon

Class: Amino-acid biosynthesis. Proteins placed by automatic annotation (unreviewed entries).

Sub-pathway: L-glutamate 5-semialdehyde from L-glutamate
Step 2 of 2: glutamate-5-semialdehyde dehydrogenase (EC 1.2.1.41); glutamate 5-kinase (EC 2.7.2.11). Genes: ORUFI01G40570 (A0A0E0N4Z1), ORUFI05G20150 (A0A0E0PNE9)
  L-glutamate 5-semialdehyde + phosphate + NADP(+) = L-glutamyl 5-phosphate + NADPH + H(+) [RHEA:19541]
  L-glutamate + ATP = L-glutamyl 5-phosphate + ADP [RHEA:14877]

Sub-pathway: L-glutamate 5-semialdehyde from L-ornithine
Step 1 of 1: ornithine aminotransferase (EC 2.6.1.13). Genes: ORUFI03G28450 (A0A0E0NYS9)
  a 2-oxocarboxylate + L-ornithine = L-glutamate 5-semialdehyde + an L-alpha-amino acid [RHEA:13877]

Sub-pathway: L-proline from L-glutamate 5-semialdehyde
Step 1 of 1: pyrroline-5-carboxylate reductase (EC 1.5.1.2). Genes: ORUFI01G47310 (A0A0E0N7L9)
  L-proline + NAD(+) = (S)-1-pyrroline-5-carboxylate + NADH + 2 H(+) [RHEA:14105]
  L-proline + NADP(+) = (S)-1-pyrroline-5-carboxylate + NADPH + 2 H(+) [RHEA:14109]
